A KEGG organism pathway
Organism: Jeongeupia wiesaeckerbachi (Prokaryotes > Bacteria > Betaproteobacteria > Jeongeupia)
Derived from the reference map by orthology, which does not show that the pathway is active here.
Only part of this genome's gene assignments is listed here.

Reaction sequence 1 (genes listed for only part of it):
1) L-Glutamate => 4-Aminobutanoate. Reaction R00261.
2) 4-Aminobutanoate <=> Succinate semialdehyde. 4-Aminobutanoate + 2-Oxoglutarate <=> Succinate semialdehyde + L-Glutamate (R01648, EC 2.6.1.19). Catalysed by 4-aminobutyrate aminotransferase: gabT (R0382_001315).
3) Succinate semialdehyde => Succinate. Succinate semialdehyde + NAD+ + H2O <=> Succinate + NADH + H+ (R00713, EC 1.2.1.16). Catalysed by succinate-semialdehyde dehydrogenase / glutarate-semialdehyde dehydrogenase: gabD (R0382_001314). Alternatively: Succinate semialdehyde + NADP+ + H2O <=> Succinate + NADPH + H+ (R00714, EC 1.2.1.16, 1.2.1.79). Catalysed by succinate-semialdehyde dehydrogenase / glutarate-semialdehyde dehydrogenase: gabD.

Further reactions:
* L-Glutamate <=> Ammonia + 2-Oxoglutarate. L-Glutamate + NAD+ + H2O <=> 2-Oxoglutarate + Ammonia + NADH + H+ (R00243, EC 1.4.1.2). Catalysed by glutamate dehydrogenase: R0382_002975.
* L-Glutamate <=> Ammonia + 2-Oxoglutarate. L-Glutamate + NADP+ + H2O <=> 2-Oxoglutarate + Ammonia + NADPH + H+ (R00248, EC 1.4.1.13). Catalysed by glutamate synthase (NADPH) large chain: gltB (R0382_000505), gltB (R0382_000507).
* L-Glutamine + 2-Oxoglutarate => L-Glutamate. 2 L-Glutamate + NADP+ <=> L-Glutamine + 2-Oxoglutarate + NADPH + H+ (R00114, EC 1.4.1.13). Catalysed by glutamate synthase (NADPH) large chain: gltB.
* L-Glutamine => Ammonia + L-Glutamate. L-Glutamine + H2O <=> L-Glutamate + Ammonia (R00256, EC 6.3.5.5). Catalysed by carbamoyl-phosphate synthase large subunit: carB (R0382_000180); carbamoyl-phosphate synthase small subunit: carA (R0382_000181).
* L-Glutamine => Carbamoyl phosphate. 2 ATP + L-Glutamine + HCO3- + H2O <=> 2 ADP + Orthophosphate + L-Glutamate + Carbamoyl phosphate (R00575, EC 6.3.5.5). Catalysed by carbamoyl-phosphate synthase large subunit: carB; carbamoyl-phosphate synthase small subunit: carA.
* L-Glutamine => 5-Phosphoribosylamine. 5-Phosphoribosylamine + Diphosphate + L-Glutamate <=> L-Glutamine + 5-Phospho-alpha-D-ribose 1-diphosphate + H2O (R01072, EC 2.4.2.14). Catalysed by amidophosphoribosyltransferase: purF (R0382_002784).
* L-Aspartate => Oxaloacetate. L-Aspartate + H2O + Oxygen <=> Oxaloacetate + Ammonia + Hydrogen peroxide (R00357, EC 1.4.3.16). Catalysed by L-aspartate oxidase: nadB (R0382_002650).
* L-Aspartate => L-Alanine. L-Aspartate <=> L-Alanine + CO2 (R00397, EC 4.1.1.12). Catalysed by aspartate 4-decarboxylase: R0382_000657.
* L-Asparagine => L-Aspartate. L-Asparagine + H2O <=> L-Aspartate + Ammonia (R00485, EC 3.5.1.1). Catalysed by L-asparaginase: R0382_003214.
* L-Aspartate <=> L-Asparagine. ATP + L-Aspartate + L-Glutamine + H2O <=> AMP + Diphosphate + L-Asparagine + L-Glutamate (R00578, EC 6.3.5.4). Catalysed by asparagine synthase (glutamine-hydrolysing): asnB (R0382_001058).
* N6-(1,2-Dicarboxyethyl)-AMP => Fumarate. N6-(1,2-Dicarboxyethyl)-AMP <=> Fumarate + AMP (R01083, EC 4.3.2.2). Catalysed by adenylosuccinate lyase: purB (R0382_000408).
* N-(L-Arginino)succinate => Fumarate. N-(L-Arginino)succinate <=> Fumarate + L-Arginine (R01086, EC 4.3.2.1). Catalysed by argininosuccinate lyase: argH (R0382_000945).

This pathway is Alanine, aspartate and glutamate metabolism - Jeongeupia wiesaeckerbachi.
KEGG pathway jwk00250
Class: Metabolism > Amino acid metabolism
